Organism: Homo sapiens. Proteins placed by automatic annotation (unreviewed entries).

Sub-pathway: serotonin from L-tryptophan
Step 1 of 2: tryptophan 5-monooxygenase (EC 1.14.16.4). Genes: TPH2 (Q14CC5)
  (6R)-L-erythro-5,6,7,8-tetrahydrobiopterin + L-tryptophan + O2 = 5-hydroxy-L-tryptophan + (4aS,6R)-4a-hydroxy-L-erythro-5,6,7,8-tetrahydrobiopterin [RHEA:16709]

Pathway: serotonin biosynthesis (aromatic compound metabolism) in Homo sapiens.
